Organism: Lactuca sativa
Source: MapMan bin assignment (PLAZA 5.0)

Genes assigned to this bin (2):
- Lsat_1_v5_gn_3_11160
- Lsat_1_v5_gn_6_83821

MapMan bin: Photosynthesis > photophosphorylation > photosystem I > PS-I complex > component PsaD
Identifier: 1.1.4.2.4
Parent bin: Photosynthesis > photophosphorylation > photosystem I > PS-I complex
